Pyrimidine salvage in Finegoldia magna ATCC 29328

Genome GCF_000010185.1 (Tissierellia); 8 of 11 orthologous groups present.

- Cdd, Cytidine deaminase (COG0295; EC 3.5.4.5): FMG_RS03980 (WP_012290596.1, 131 aa)
  (1) cytidine + H2O + H(+) = uridine + NH4(+). (2) 2'-deoxycytidine + H2O + H(+) = 2'-deoxyuridine + NH4(+)
- Upp, Uracil phosphoribosyltransferase (COG0035; EC 2.4.2.9): FMG_RS05705 (WP_002837744.1, 209 aa)
  UMP + diphosphate = 5-phospho-alpha-D-ribose 1-diphosphate + uracil
- Udk, Uridine kinase (COG0572; EC 2.7.1.48): FMG_RS03260 (WP_012290509.1, 540 aa), FMG_RS07615 (WP_002836878.1, 202 aa)
  (1) uridine + ATP = UMP + ADP + H(+). (2) cytidine + ATP = CMP + ADP + H(+)
- NrdB, Ribonucleotide reductase beta subunit (COG0208; EC 1.17.4.1): FMG_RS06505 (WP_002839591.1, 347 aa)
  a 2'-deoxyribonucleoside 5'-diphosphate + [thioredoxin]-disulfide + H2O = a ribonucleoside 5'-diphosphate + [thioredoxin]-dithiol
- NrdA, Ribonucleotide reductase alpha subunit (COG0209; EC 1.17.4.1): FMG_RS06910 (WP_012290981.1, 842 aa)
  a 2'-deoxyribonucleoside 5'-diphosphate + [thioredoxin]-disulfide + H2O = a ribonucleoside 5'-diphosphate + [thioredoxin]-dithiol
- Tdk, Thymidine kinase (COG1435; EC 2.7.1.21): FMG_RS03880 (WP_012290582.1, 210 aa)
  thymidine + ATP = dTMP + ADP + H(+)
- Udp, Uridine phosphorylase (COG2820; EC 2.4.2.3): FMG_RS02080 (WP_002840613.1, 257 aa), FMG_RS07340 (WP_012291054.1, 249 aa)
  uridine + phosphate = alpha-D-ribose 1-phosphate + uracil
- URH1, Pyrimidine-specific ribonucleoside hydrolase (COG1957; EC 3.2.2.8): FMG_RS07575 (WP_012291096.1, 300 aa)
  a pyrimidine ribonucleoside + H2O = a pyrimidine nucleobase + D-ribose
Not found in this genome: SsnA (COG0402), PyrR (COG2065), DeoA (COG0213)
